Organism: Prunus persica. Proteins placed by automatic annotation (unreviewed entries).

Member: succinate-semialdehyde dehydrogenase (NAD(+)) (EC 1.2.1.24); succinate-semialdehyde dehydrogenase [NAD(P)(+)] (EC 1.2.1.16). Genes: PRUPE_4G128100 (M5WMB8)
  succinate semialdehyde + NAD(+) + H2O = succinate + NADH + 2 H(+) [RHEA:13217]

Pathway: 4-aminobutanoate degradation (amino-acid degradation) in Prunus persica.
